MapMan bin: External stimuli response > temperature > sensing and signalling > temperature sensor protein (CNGC2)
Species: Brassica oleracea
Database: MapMan bin assignment (PLAZA 5.0)
Identifier: 26.4.1.1
Parent bin: External stimuli response > temperature > sensing and signalling

Genes assigned to this bin (1):
- BolC9t59010H
